A KEGG organism pathway
Organism: Salmo salar (Atlantic salmon) (Eukaryotes > Animals > Fishes > other Teleostei)
The steps and any description are KEGG's general ones. This genome's genes are matched to them by orthology.

## Reactions
Capecitabine (JAN/USP/INN) => 5'-Deoxy-5-fluorocytidine. Capecitabine + H2O <=> 5'-Deoxy-5-fluorocytidine + 1-Pentanol + CO2 (R08220, EC 3.1.1.1). Catalysed by carboxylesterase 2: ces2b (106561275).
5'-Deoxy-5-fluorocytidine => Doxifluridine (JP19/INN). 5'-Deoxy-5-fluorocytidine + H2O <=> 5'-Deoxy-5-fluorouridine + Ammonia (R08221, EC 3.5.4.5). Catalysed by cytidine deaminase: zgc:103586 (106608798), cda (106572574), 106590862, cdd (100286653).
Doxifluridine (JP19/INN) => Fluorouracil (JP19/USP/INN). 5'-Deoxy-5-fluorouridine + Orthophosphate <=> 5-FU + 5-Deoxyribose-1-phosphate (R08222, EC 2.4.2.4). Catalysed by thymidine phosphorylase: typh (100195250).
Fluorouracil (JP19/USP/INN) => 5,6-Dihydro-5-fluorouracil. 5-FU + NADPH + H+ <=> 5,6-Dihydro-5-fluorouracil + NADP+ (R08226, EC 1.3.1.2). Catalysed by dihydropyrimidine dehydrogenase (NADP+): dpyd (106598776), 106568897, 106578501.
5,6-Dihydro-5-fluorouracil => alpha-Fluoro-beta-ureidopropionic acid. 5,6-Dihydro-5-fluorouracil + H2O <=> alpha-Fluoro-beta-ureidopropionic acid (R08227, EC 3.5.2.2). Catalysed by dihydropyrimidinase: dpys (100380817).
alpha-Fluoro-beta-ureidopropionic acid => alpha-Fluoro-beta-alanine. alpha-Fluoro-beta-ureidopropionic acid + H2O <=> alpha-Fluoro-beta-alanine + CO2 + Ammonia (R08228, EC 3.5.1.6). Catalysed by beta-ureidopropionase: upb1 (100286709).
Fluorouracil (JP19/USP/INN) <=> 5-Fluorouridine. 5-FU + alpha-D-Ribose 1-phosphate <=> 5-Fluorouridine + Orthophosphate (R08229, EC 2.4.2.3). Catalysed by uridine phosphorylase: 106581814, upp2 (106586173), upp1 (100196719), 106594171, 106596151.
5-Fluorouridine => 5-Fluorouridine monophosphate. 5-Fluorouridine + ATP <=> 5-Fluorouridine monophosphate + ADP (R08232, EC 2.7.1.48). Catalysed by uridine kinase: uck1 (106569943), 106562869, uckl1a (106572454), 106560433, uckl1b (106566584), uck2b (106569706), UCK2 (106584056), si:ch211-243j20.2 (100380824), uck2 (100195700).
5-Fluorouridine monophosphate => 5-Fluorouridine diphosphate. ATP + 5-Fluorouridine monophosphate <=> ADP + 5-Fluorouridine diphosphate (R11891, EC 2.7.4.14). Catalysed by UMP-CMP kinase: 106598849, cmpk1 (106568761), 106584236, 106596444.
5-Fluorouridine diphosphate => 5-Fluorodeoxyuridine diphosphate. 5-Fluorodeoxyuridine diphosphate + Thioredoxin disulfide + H2O <=> 5-Fluorouridine diphosphate + Thioredoxin (R11893, EC 1.17.4.1). Catalysed by ribonucleoside-diphosphate reductase subunit M1: rir1 (100195484), 106567863; ribonucleoside-diphosphate reductase subunit M2: rrm2b (106570792), rir2 (100194994), rrm2 (106607664).
5-Fluorodeoxyuridine diphosphate => 5-Fluorodeoxyuridine triphosphate. ATP + 5-Fluorodeoxyuridine diphosphate <=> ADP + 5-Fluorodeoxyuridine triphosphate (R11895, EC 2.7.4.6). Catalysed by nucleoside-diphosphate kinase: nme4 (106600677), nme6 (106608324), 106565719, nme3 (100196339), nme1 (100194591), nme7 (100196066), NDKA (100136353), ndka (100196215), nme2a (106589447).
5-Fluorodeoxyuridine triphosphate => 5-Fluorodeoxyuridine monophosphate. 5-Fluorodeoxyuridine triphosphate + H2O <=> 5-Fluorodeoxyuridine monophosphate + Diphosphate (R11896, EC 3.6.1.23). Catalysed by dUTP diphosphatase: dut (106562484), 106562547.
5-Fluorodeoxyuridine monophosphate => 5-Fluorodeoxyuridine diphosphate. ATP + 5-Fluorodeoxyuridine monophosphate <=> ADP + 5-Fluorodeoxyuridine diphosphate (R11892, EC 2.7.4.14). Catalysed by UMP-CMP kinase: 106598849, cmpk1, 106584236, 106596444.
5-Fluorouridine diphosphate => 5-Fluorouridine triphosphate. ATP + 5-Fluorouridine diphosphate <=> ADP + 5-Fluorouridine triphosphate (R11894, EC 2.7.4.6). Catalysed by nucleoside-diphosphate kinase: nme4, nme6, 106565719, nme3, nme1, nme7, NDKA, ndka, nme2a.
Fluorouracil (JP19/USP/INN) <=> Floxuridine (USP/INN). 5-FU + 2-Deoxy-D-ribose 1-phosphate <=> 5-Fluorodeoxyuridine + Orthophosphate (R08230, EC 2.4.2.4). Catalysed by thymidine phosphorylase: typh.
Floxuridine (USP/INN) => 5-Fluorodeoxyuridine monophosphate. 5-Fluorodeoxyuridine + ATP <=> 5-Fluorodeoxyuridine monophosphate + ADP (R08233, EC 2.7.1.21). Catalysed by thymidine kinase: 106591566, tk2 (106561984), 106564352, 106587284, tk1 (100196419).
Fluorouracil (JP19/USP/INN) => 5-Fluorouridine monophosphate. 5-FU + 5-Phospho-alpha-D-ribose 1-diphosphate <=> 5-Fluorouridine monophosphate + Diphosphate (R08231, EC 2.4.2.10). Catalysed by uridine monophosphate synthetase: pyr5 (100380605), 106581832.
Mercaptopurine (INN) => 6-Thiourate. 6-Mercaptopurine + 2 H2O + 2 Oxygen <=> 6-Thiourate + 2 Hydrogen peroxide (R08235, EC 1.17.3.2). Catalysed by xanthine dehydrogenase/oxidase: xdh (100380763).
Mercaptopurine (INN) => 6-Methylmercaptopurine. 6-Mercaptopurine + S-Adenosyl-L-methionine <=> 6-Methylmercaptopurine + S-Adenosyl-L-homocysteine (R08236, EC 2.1.1.67). Catalysed by thiopurine S-methyltransferase: 106570045, tpmt (100196246).
6-Methylmercaptopurine => 6-Methylthiopurine 5'-monophosphate ribonucleotide. 6-Methylmercaptopurine + 5-Phospho-alpha-D-ribose 1-diphosphate <=> 6-Methylthiopurine 5'-monophosphate ribonucleotide + Diphosphate (R08238, EC 2.4.2.8). Catalysed by hypoxanthine phosphoribosyltransferase: 106573384, 106561348, hprt1 (106612046).
Mercaptopurine (INN) => 6-Thioinosine-5'-monophosphate. 6-Mercaptopurine + 5-Phospho-alpha-D-ribose 1-diphosphate <=> 6-Thioinosine-5'-monophosphate + Diphosphate (R08237, EC 2.4.2.8). Catalysed by hypoxanthine phosphoribosyltransferase: 106573384, 106561348, hprt1.
6-Thioinosine-5'-monophosphate => 6-Methylthiopurine 5'-monophosphate ribonucleotide. 6-Thioinosine-5'-monophosphate + S-Adenosyl-L-methionine <=> 6-Methylthiopurine 5'-monophosphate ribonucleotide + S-Adenosyl-L-homocysteine (R08239, EC 2.1.1.67). Catalysed by thiopurine S-methyltransferase: 106570045, tpmt.
6-Thioinosine-5'-monophosphate => 6-Thioxanthine 5'-monophosphate. 6-Thioinosine-5'-monophosphate + NAD+ + H2O <=> 6-Thioxanthine 5'-monophosphate + NADH + H+ (R08240, EC 1.1.1.205). Catalysed by IMP dehydrogenase: 106609577, 106566785, 106573524, 106576497, 106561215, imdh1 (100306833), impdh2 (100196657).
6-Thioxanthine 5'-monophosphate => 6-Thioguanosine monophosphate. 6-Thioxanthine 5'-monophosphate + ATP + L-Glutamine + H2O <=> 6-Thioguanosine monophosphate + AMP + Diphosphate + L-Glutamate (R08244, EC 6.3.5.2). Catalysed by GMP synthase (glutamine-hydrolysing): 106613353, 106581456.
6-Thioguanosine monophosphate => 6-Methylthioguanosine monophosphate. 6-Thioguanosine monophosphate + S-Adenosyl-L-methionine <=> 6-Methylthioguanosine monophosphate + S-Adenosyl-L-homocysteine (R08246, EC 2.1.1.67). Catalysed by thiopurine S-methyltransferase: 106570045, tpmt.
6-Mercaptopurine ribonucleoside triphosphate => 6-Thioinosine-5'-monophosphate. 6-Mercaptopurine ribonucleoside triphosphate + H2O <=> 6-Thioinosine-5'-monophosphate + Diphosphate (R08243, EC 3.6.1.66). Catalysed by XTP/dITP diphosphohydrolase: itpa (100196134).
Tioguanine (INN) => 6-Thioguanosine monophosphate. Thioguanine + 5-Phospho-alpha-D-ribose 1-diphosphate <=> 6-Thioguanosine monophosphate + Diphosphate (R08245, EC 2.4.2.8). Catalysed by hypoxanthine phosphoribosyltransferase: 106573384, 106561348, hprt1.
Isoniazid (JP19/USP/INN) => N-Acetylisoniazid. Acetyl-CoA + Isoniazid <=> CoA + N-Acetylisoniazid (R08248, EC 2.3.1.5). Catalysed by arylamine N-acetyltransferase: ARY1 (106562381), ARY1 (106587573).
Acetylhydrazine => N,N'-Diacetylhydrazine. Acetyl-CoA + Acetylhydrazine <=> CoA + N,N'-Diacetylhydrazine (R08250, EC 2.3.1.5). Catalysed by arylamine N-acetyltransferase: ARY1.
Hydrazine => Acetylhydrazine. Acetyl-CoA + Hydrazine <=> CoA + Acetylhydrazine (R11902, EC 2.3.1.5). Catalysed by arylamine N-acetyltransferase: ARY1.
Hepatotoxins => R-S-Glutathione. Hepatotoxins + Glutathione <=> R-S-Glutathione (R11905, EC 2.5.1.18). Catalysed by glutathione S-transferase: mgst3b (106579764), MGST3 (106600407), 106612563, 106575060, 106575061, MGST3 (106569406), 106570366, 106566372, gstt1b (106562827), gstt2 (106580120), gstr (100196463), gsto1 (100196443), mgst2 (100196430), 106590880, gstt1a (106585460), gsta3 (100195726); glutathione S-transferase P: GSTP1 (100136484), GSTP1 (106611535), GSTP1 (106611534).
Irinotecan (INN) => SN-38. Irinotecan + H2O <=> SN-38 + 1,4'-Bipiperidine-1'-carboxylic acid (R08255, EC 3.1.1.1). Catalysed by carboxylesterase 2: ces2b.
SN-38 => SN38 glucuronide. SN-38 + UDP-glucuronate <=> SN38 glucuronide + UDP (R08259, EC 2.4.1.17). Catalysed by glucuronosyltransferase: 106569965, 106604038, 106604039, 106608682, 106568567, 106567102, 106567841, 106581797, 106593806, ugt5g1 (106577690), 106580020, ud2a2 (100194842), 106581954, 106581876, 106590122.
SN38 glucuronide => SN-38. SN38 glucuronide + H2O <=> SN-38 + D-Glucuronate (R08260, EC 3.2.1.31). Catalysed by beta-glucuronidase: gusb (106603975), 106567395.
NPC => SN-38. NPC + H2O <=> SN-38 + 4-Amino-1-piperidinecarboxylic acid (R08258, EC 3.1.1.1). Catalysed by carboxylesterase 2: ces2b.
Isoniazid (JP19/USP/INN) => Isonicotinoyl radical. Isoniazid + Hydrogen peroxide <=> Isonicotinoyl radical + Diimine + 2 H2O (R11906, EC 1.11.2.2). Catalysed by myeloperoxidase: mpx (100380666).

## Compounds on the reference map, across all species
NAD+; NADP+; R-S-Glutathione; 6-Mercaptopurine; 5-Fluorodeoxyuridine monophosphate; 6-Thioinosine-5'-monophosphate; Hydrazine; Fluoroacetate; Azathioprine; Isoniazid; Isonicotinic acid; Acetylhydrazine; N-Acetylisoniazid; Thioguanine; 5-FU; SN-38; SN38 glucuronide; 5-Fluorodeoxyuridine; Capecitabine; Tegafur; 5'-Deoxy-5-fluorouridine; Carmofur; APC; NPC; 6-Thiourate; 6-Methylmercaptopurine; 6-Methylthiopurine 5'-monophosphate ribonucleotide; 6-Mercaptopurine ribonucleoside 5'-diphosphate; 6-Mercaptopurine ribonucleoside triphosphate; 6-Thioxanthine 5'-monophosphate; 6-Thioguanosine monophosphate; 6-Methylthioguanosine monophosphate; 1-Methyl-4-nitroimidazole; N,N'-Diacetylhydrazine; Isonicotinylglycine; Isoniazid pyruvate; Isoniazid alpha-ketoglutaric acid; 5,6-Dihydro-5-fluorouracil; alpha-Fluoro-beta-ureidopropionic acid; alpha-Fluoro-beta-alanine; 5-Fluorouridine; 5-Fluorouridine monophosphate; 5'-Deoxy-5-fluorocytidine; Irinotecan; 5-Fluorouridine diphosphate; 5-Fluorouridine triphosphate; 5-Fluorodeoxyuridine diphosphate; 5-Fluorodeoxyuridine triphosphate; Isonicotinoyl radical; Hepatotoxins; Isonicotinoyl-NAD adduct; Isonicotinoyl-NADP adduct

Name of this pathway: Drug metabolism - other enzymes - Salmo salar (Atlantic salmon)
KEGG pathway sasa00983
Class: Metabolism > Xenobiotics biodegradation and metabolism
